Tetrahydrofolate biosynthesis in Levilactobacillus paucivorans

Class: Cofactor biosynthesis. Proteins placed by automatic annotation (unreviewed entries).

Sub-pathway: 5,6,7,8-tetrahydrofolate from 7,8-dihydrofolate
Step 1 of 1: dihydrofolate reductase (EC 1.5.1.3). Genes: IV54_GL000369 (A0A0R2LQC9)
  (6S)-5,6,7,8-tetrahydrofolate + NADP(+) = 7,8-dihydrofolate + NADPH + H(+) [RHEA:15009]
